Coenzyme metabolism > chlorophyll metabolism > chlorophyll biosynthesis > divinyl chlorophyllide-a 8-vinyl-reductase (DVR)
Utricularia gibba, MapMan bin assignment (PLAZA 5.0)

Identifier: 7.13.1.7
Parent bin: Coenzyme metabolism > chlorophyll metabolism > chlorophyll biosynthesis

Genes assigned to this bin (1):
- unitig_748.g8372
